MapMan bin: Redox homeostasis > ascorbate-based redox regulation > ascorbate metabolism > L-galactose biosynthesis pathway > L-galactono-1,4-lactone dehydrogenase (GLDH)
Species: Zoysia japonica ssp. nagirizaki
Database: MapMan bin assignment (PLAZA 5.0)
Identifier: 10.5.6.1.8
Parent bin: Redox homeostasis > ascorbate-based redox regulation > ascorbate metabolism > L-galactose biosynthesis pathway

Genes assigned to this bin (1):
- Zjn_sc00028.1.g02880.1.am.mkhc
